16bestgem Pythium ultimum: pyrimidine deoxyribonucleotides de novo biosynthesis II
Organism: Globisporangium ultimum
4 reactions and 36 genes.

1. dUTP nucleotidohydrolase (DUTP-PYROP-RXN)
   dUTP + H2O → H+ + dUMP + diphosphate  (cytosol)
   Genes: (PYU1_T007618) or (PYU1_T012497) or (PYU1_T009709) or (PYU1_T006976) or (PYU1_T011739) or (PYU1_T012074) or (PYU1_T014328) or (PYU1_T009186) or (PYU1_T009959) or (PYU1_T002161) or (PYU1_T011523 and PYU1_T011470) or (PYU1_T000881 and PYU1_T000880) or (PYU1_T006874) or (PYU1_T008790) or (PYU1_T008795) or (PYU1_T011005)

2. 5,10-Methylenetetrahydrofolate:dUMP C-methyltransferase (THYMIDYLATESYN-RXN)
   a 5,10-methylenetetrahydrofolate + dUMP → dTMP + a 7,8-dihydrofolate  (cytosol)
   Genes: (PYU1_T010493) or (PYU1_T013367) or (PYU1_T002256) or (PYU1_T013934) or (PYU1_T001669) or (PYU1_T005891) or (PYU1_T006895)

3. ATP:dTMP phosphotransferase (DTMPKI-RXN)
   ATP + dTMP → ADP + dTDP  (cytosol)
   Genes: PYU1_T004776

4. nucleoside diphosphate kinase (DTDPKIN-RXN)
   ATP + dTDP → dTTP + ADP  (cytosol)
   Genes: (PYU1_T013203) or (PYU1_T001644) or (PYU1_T000058) or (PYU1_T010956) or (PYU1_T004828) or (PYU1_T007013) or (PYU1_T009159) or (PYU1_T000649) or (PYU1_T013123) or (PYU1_T014407)

Genes: PYU1_T013203, PYU1_T001644, PYU1_T000058, PYU1_T010956, PYU1_T004828, PYU1_T007013, PYU1_T009159, PYU1_T000649, PYU1_T013123, PYU1_T014407, PYU1_T004776, PYU1_T007618, PYU1_T012497, PYU1_T009709, PYU1_T006976, PYU1_T011739, PYU1_T012074, PYU1_T014328, PYU1_T009186, PYU1_T009959, PYU1_T002161, PYU1_T011523, PYU1_T011470, PYU1_T000881, PYU1_T000880, PYU1_T006874, PYU1_T008790, PYU1_T008795, PYU1_T011005, PYU1_T010493, PYU1_T013367, PYU1_T002256, PYU1_T013934, PYU1_T001669, PYU1_T005891, PYU1_T006895